Malonyl-CoA biosynthesis in Thermothielavioides terrestris NRRL 8126

Class: Lipid metabolism. Proteins placed by automatic annotation (unreviewed entries).

Sub-pathway: malonyl-CoA from acetyl-CoA
Step 1 of 1: biotin carboxylase (EC 6.3.4.14); acetyl-CoA carboxylase (EC 6.4.1.2). Genes: THITE_2118299 (G2R9M8)
  N(6)-biotinyl-L-lysyl-[protein] + hydrogencarbonate + ATP = N(6)-carboxybiotinyl-L-lysyl-[protein] + ADP + phosphate + H(+) [RHEA:13501]
  hydrogencarbonate + acetyl-CoA + ATP = malonyl-CoA + ADP + phosphate + H(+) [RHEA:11308]
